# Glutathione metabolism - Weeksella virosa
KEGG pathway wvi00480
Organism: Weeksella virosa (Prokaryotes > Bacteria > Bacteroidota > Weeksella)
Projected from a reference pathway through KEGG orthologs, so not all of it need apply to this organism.
Class: Metabolism > Metabolism of other amino acids

Reactions:
  gamma-L-Glutamyl-L-cysteine => Glutathione. ATP + gamma-L-Glutamyl-L-cysteine + Glycine <=> ADP + Orthophosphate + Glutathione (R00497, EC 6.3.2.3). Catalysed by glutathione synthase: Weevi_0917.
  Glutathione => Glutathione disulfide. Hydrogen peroxide + 2 Glutathione <=> Glutathione disulfide + 2 H2O (R00274, EC 1.11.1.9). Catalysed by glutathione peroxidase: Weevi_0439.
  Cys-Gly => Glycine + L-Cysteine. Cys-Gly + H2O <=> L-Cysteine + Glycine (R00899, EC 3.4.11.1, 3.4.11.2, 3.4.13.-). Catalysed by leucyl aminopeptidase: Weevi_0186; aminopeptidase N: Weevi_1245; dipeptidase D: Weevi_1527.
  R-S-Cysteinylglycine => S-Substituted L-cysteine + Glycine. R-S-Cysteinylglycine + H2O <=> S-Substituted L-cysteine + Glycine (R04951, EC 3.4.11.1, 3.4.11.2, 3.4.13.-). Catalysed by leucyl aminopeptidase: Weevi_0186; aminopeptidase N: Weevi_1245; dipeptidase D: Weevi_1527.
  NADP+ => NADPH. Isocitrate + NADP+ <=> 2-Oxoglutarate + CO2 + NADPH + H+ (R00267, EC 1.1.1.42). Catalysed by isocitrate dehydrogenase: Weevi_1186.
